MapMan bin: Photosynthesis > calvin cycle > ribulose-1,5-bisphosphat carboxylase/oxygenase (RuBisCo) activity > RuBisCo heterodimer
Species: Marchantia polymorpha
Database: MapMan bin assignment (PLAZA 5.0)
Identifier: 1.2.1.1
Parent bin: Photosynthesis > calvin cycle > ribulose-1,5-bisphosphat carboxylase/oxygenase (RuBisCo) activity
Child terms with annotated genes: Photosynthesis > calvin cycle > ribulose-1,5-bisphosphat carboxylase/oxygenase (RuBisCo) activity > RuBisCo heterodimer > small subunit (20)

Photosynthesis > calvin cycle > ribulose-1,5-bisphosphat carboxylase/oxygenase (RuBisCo) activity > RuBisCo heterodimer > small subunit (20):
Mapoly0114s0050, Mapoly2802s0001, Mapoly0146s0015, Mapoly0114s0053, Mapoly0114s0051, Mapoly0011s0071, Mapoly0114s0052, Mapoly0114s0057, Mapoly0011s0069, Mapoly0146s0013, Mapoly0146s0014, Mapoly0119s0030, Mapoly0114s0055, Mapoly0114s0049, Mapoly0070s0039, Mapoly0132s0032, Mapoly0119s0031, Mapoly0114s0056, Mapoly0114s0054, Mapoly2802s0002
